# Citrate cycle (TCA cycle) - Corynebacterium frankenforstense
KEGG pathway cfk00020
Organism: Corynebacterium frankenforstense (Prokaryotes > Bacteria > Actinomycetota > Corynebacterium)
Derived from the reference map by orthology, which does not show that the pathway is active here.
Class: Metabolism > Carbohydrate metabolism

[Citrate cycle (TCA cycle, Krebs cycle) (module M00009, complete in this genome)]
1. Acetyl-CoA + Oxaloacetate <=> Citrate. Citrate + CoA <=> Acetyl-CoA + H2O + Oxaloacetate (R00351, EC 2.3.3.1, 2.3.3.5). Catalysed by citrate synthase: CFRA_03400; 2-methylcitrate synthase: CFRA_02785.
2. Citrate <=> Isocitrate. Citrate <=> cis-Aconitate + H2O (R01325, EC 4.2.1.3). Catalysed by aconitate hydratase A / 2-methylisocitrate dehydratase: acnA (CFRA_05670). Then: Isocitrate <=> cis-Aconitate + H2O (R01900, EC 4.2.1.3). Catalysed by aconitate hydratase A / 2-methylisocitrate dehydratase: acnA. Alternatively: Citrate <=> Isocitrate (R01324, EC 4.2.1.3). Catalysed by aconitate hydratase A / 2-methylisocitrate dehydratase: acnA.
3. Isocitrate => 2-Oxoglutarate. Isocitrate + NADP+ <=> Oxalosuccinate + NADPH + H+ (R01899, EC 1.1.1.42). Catalysed by isocitrate dehydrogenase: CFRA_02660. Then: Oxalosuccinate <=> 2-Oxoglutarate + CO2 (R00268, EC 1.1.1.42). Catalysed by isocitrate dehydrogenase: CFRA_02660. Alternatively: Isocitrate + NADP+ <=> 2-Oxoglutarate + CO2 + NADPH + H+ (R00267, EC 1.1.1.42). Catalysed by isocitrate dehydrogenase: CFRA_02660.
4. 2-Oxoglutarate + Enzyme N6-(lipoyl)lysine => [Dihydrolipoyllysine-residue succinyltransferase] S-succinyldihydrolipoyllysine. 2-Oxoglutarate + Thiamin diphosphate <=> 3-Carboxy-1-hydroxypropyl-ThPP + CO2 (R00621, EC 1.2.4.2). Catalysed by multifunctional 2-oxoglutarate metabolism enzyme: kgd (CFRA_04530). Then: 3-Carboxy-1-hydroxypropyl-ThPP + Enzyme N6-(lipoyl)lysine <=> [Dihydrolipoyllysine-residue succinyltransferase] S-succinyldihydrolipoyllysine + Thiamin diphosphate (R03316, EC 1.2.4.2). Catalysed by multifunctional 2-oxoglutarate metabolism enzyme: kgd. Alternatively: 2-Oxoglutarate + Enzyme N6-(lipoyl)lysine <=> [Dihydrolipoyllysine-residue succinyltransferase] S-succinyldihydrolipoyllysine + CO2 (R01700, EC 1.2.4.2). Catalysed by multifunctional 2-oxoglutarate metabolism enzyme: kgd.
5. [Dihydrolipoyllysine-residue succinyltransferase] S-succinyldihydrolipoyllysine <=> Succinyl-CoA + Enzyme N6-(dihydrolipoyl)lysine. Succinyl-CoA + Enzyme N6-(dihydrolipoyl)lysine <=> CoA + [Dihydrolipoyllysine-residue succinyltransferase] S-succinyldihydrolipoyllysine (R02570, EC 2.3.1.61). Catalysed by multifunctional 2-oxoglutarate metabolism enzyme: kgd.
6. Enzyme N6-(dihydrolipoyl)lysine <=> Enzyme N6-(lipoyl)lysine. Enzyme N6-(dihydrolipoyl)lysine + NAD+ <=> Enzyme N6-(lipoyl)lysine + NADH + H+ (R07618, EC 1.8.1.4). Catalysed by dihydrolipoyl dehydrogenase: CFRA_01400.
7. Succinyl-CoA <=> Succinate. Succinyl-CoA + Acetate <=> Acetyl-CoA + Succinate (R10343, EC 2.8.3.18). Catalysed by succinyl-CoA:acetate CoA-transferase: CFRA_09900.
8. Succinate <=> Fumarate. Quinone + Succinate <=> Hydroquinone + Fumarate (R02164, EC 1.3.5.1). Catalysed by succinate dehydrogenase flavoprotein subunit: sdhA (CFRA_01425); succinate dehydrogenase iron-sulfur subunit: CFRA_01430; succinate dehydrogenase cytochrome b subunit: CFRA_01420.
9. Fumarate <=> (S)-Malate. (S)-Malate <=> Fumarate + H2O (R01082, EC 4.2.1.2). Catalysed by fumarate hydratase, class II: aspA (CFRA_04070).
10. (S)-Malate => Oxaloacetate. (S)-Malate + NAD+ <=> Oxaloacetate + NADH + H+ (R00342, EC 1.1.1.37). Catalysed by malate dehydrogenase: CFRA_09100. Alternatively: (S)-Malate + Quinone <=> Oxaloacetate + Hydroquinone (R00361, EC 1.1.5.4). Catalysed by malate dehydrogenase (quinone): CFRA_07335.

[Pyruvate oxidation, pyruvate => acetyl-CoA (module M00307, complete in this genome)]
1. Pyruvate + Thiamin diphosphate => 2-(alpha-Hydroxyethyl)thiamine diphosphate. Pyruvate + Thiamin diphosphate <=> 2-(alpha-Hydroxyethyl)thiamine diphosphate + CO2 (R00014, EC 1.2.4.1). Catalysed by pyruvate dehydrogenase E1 component: CFRA_08520.
2. 2-(alpha-Hydroxyethyl)thiamine diphosphate + Enzyme N6-(lipoyl)lysine <=> [Dihydrolipoyllysine-residue acetyltransferase] S-acetyldihydrolipoyllysine + Thiamin diphosphate (R03270, EC 1.2.4.1). Catalysed by pyruvate dehydrogenase E1 component: CFRA_08520.
3. [Dihydrolipoyllysine-residue acetyltransferase] S-acetyldihydrolipoyllysine <=> Acetyl-CoA + Enzyme N6-(dihydrolipoyl)lysine. Acetyl-CoA + Enzyme N6-(dihydrolipoyl)lysine <=> CoA + [Dihydrolipoyllysine-residue acetyltransferase] S-acetyldihydrolipoyllysine (R02569, EC 2.3.1.12). Catalysed by pyruvate dehydrogenase E2 component (dihydrolipoyllysine-residue acetyltransferase): CFRA_08285.
* Alternative to steps 1-3: Pyruvate => Acetyl-CoA. Pyruvate + CoA + NAD+ <=> Acetyl-CoA + CO2 + NADH + H+ (R00209, EC 1.2.1.104). Catalysed by pyruvate dehydrogenase E1 component: CFRA_08520; dihydrolipoyl dehydrogenase: CFRA_01400; pyruvate dehydrogenase E2 component (dihydrolipoyllysine-residue acetyltransferase): CFRA_08285.
4. Enzyme N6-(dihydrolipoyl)lysine <=> Enzyme N6-(lipoyl)lysine. Reaction R07618 (CFRA_01400), as in step 6 of module M00009.

[Further reactions]
* Oxaloacetate => Phosphoenolpyruvate. GTP + Oxaloacetate <=> GDP + Phosphoenolpyruvate + CO2 (R00431, EC 4.1.1.32). Catalysed by phosphoenolpyruvate carboxykinase (GTP): CFRA_10895.
* Oxaloacetate => Phosphoenolpyruvate. ITP + Oxaloacetate <=> IDP + Phosphoenolpyruvate + CO2 (R00726, EC 4.1.1.32). Catalysed by phosphoenolpyruvate carboxykinase (GTP): CFRA_10895.
* Pyruvate => Oxaloacetate. ATP + Pyruvate + HCO3- <=> ADP + Orthophosphate + Oxaloacetate (R00344, EC 6.4.1.1). Catalysed by pyruvate carboxylase: CFRA_02790.

[Modules complete in this genome]
* Citrate cycle, first carbon oxidation, oxaloacetate => 2-oxoglutarate (M00010)
* Citrate cycle, second carbon oxidation, 2-oxoglutarate => oxaloacetate (M00011)
* Gluconeogenesis, oxaloacetate => fructose-6P (M00003)
* Citrate cycle (TCA cycle, Krebs cycle) (M00009)
* Pyruvate oxidation, pyruvate => acetyl-CoA (M00307)
* Methylcitrate cycle (M00982)
